MapMan bin: Cell cycle organisation > mitosis and meiosis > sister chromatid separation > spindle assembly checkpoint machinery > mitotic checkpoint kinase (MPS1)
Species: Dioscorea dumetorum
Database: MapMan bin assignment (PLAZA 5.0)
Identifier: 13.3.4.5.6
Parent bin: Cell cycle organisation > mitosis and meiosis > sister chromatid separation > spindle assembly checkpoint machinery

Genes assigned to this bin (1):
- DDU272G0150
